# Nutrient uptake > nitrogen assimilation > nitrate uptake system > transcriptional repressor (NIGT)

Organism: Lupinus albus
Source: MapMan bin assignment (PLAZA 5.0)

Genes assigned to this bin (4):
Lalb_Chr17g0341931, Lalb_Chr02g0151731, Lalb_Chr10g0099821, Lalb_Chr21g0313321

Identifier: 25.1.2.3
Parent bin: Nutrient uptake > nitrogen assimilation > nitrate uptake system
